Target: Ugt2b1
Organism: Rattus norvegicus (translated from human by orthology)
Identifier: P09875
Protein name: UDP-glucuronosyltransferase 2B1

Regulation collected from pathway and interaction resources:
- Src (Proto-oncogene tyrosine-protein kinase Src) activates Ugt2b1 [PhosphoSite, SIGNOR, iPTMnet; PMID 19289110, 21056984]
- Nfe2l2 (Nuclear factor erythroid 2-related factor 2) acts on Ugt2b1 [NRF2ome; PMID 18622263]
- Signalling regulators without a cited paper, each activates Ugt2b1: Ppara [Wang]
- A0A0G2JSI8 inhibits (majority of sources) or activates Ugt2b1 [ExTRI, HOCOMOCO, HTRIdb, IntAct, NTNU.Curated, RegNetwork, TRED, TRRUST, DoRothEA confidence D; PMID 18281521, 18302198, 26175416, 20610535]
- Cdx2 induces transcription of Ugt2b1 [ARACNe-GTEx, ExTRI, GEREDB, NTNU.Curated, PAZAR, TRRUST, DoRothEA confidence D; PMID 16788384, 20070244]
- Foxa1 induces transcription of Ugt2b1 [ARACNe-GTEx, DoRothEA-A, ENCODE-proximal, ExTRI, GEREDB, HOCOMOCO, HTRI, HTRIdb, NTNU.Curated, PAZAR, TRRUST, DoRothEA confidence D; PMID 20628005, 20736324]
- Hnf4a induces transcription of Ugt2b1 [ARACNe-GTEx, ENCODE-proximal, ExTRI, PAZAR, TRRUST, DoRothEA confidence A; PMID 19541828, 21415305]
- Nr1h4 inhibits (majority of sources) or activates Ugt2b1 [DoRothEA-A, ExTRI, HTRI, HTRIdb, TRRUST, DoRothEA confidence A; PMID 12806625, 15821044]
- A6K7B1 induces transcription of Ugt2b1 [ENCODE-proximal, Pavlidis2021; PMID 25667220]
- E2f4 regulates transcription of Ugt2b1 [HTRIdb; PMID 17531812]
- Esr1 induces transcription of Ugt2b1 [IntAct, TRRUST, DoRothEA confidence A; PMID 19487245]
- Fosl2 induces transcription of Ugt2b1 [DoRothEA-A, HTRI, HTRIdb, IntAct, TRRUST, DoRothEA confidence A; PMID 19487245]
- Jun (Transcription factor Jun) induces transcription of Ugt2b1 [DoRothEA-A, HOCOMOCO, HTRI, HTRIdb, IntAct, JASPAR, RegNetwork, TRED, TRRUST, DoRothEA confidence C; PMID 19487245]
- Ncor1 induces transcription of Ugt2b1 [IntAct; PMID 26175416]
- Ncor2 induces transcription of Ugt2b1 [IntAct; PMID 26175416]
- Nfe2l2 (Nuclear factor erythroid 2-related factor 2) induces transcription of Ugt2b1 [TRRUST, DoRothEA confidence D; PMID 18622263]
- Pknox1 induces transcription of Ugt2b1 [HTRI, HTRIdb, DoRothEA confidence D; PMID 12065766]
- Pou2f1 induces transcription of Ugt2b1 [DoRothEA-A, ExTRI, HTRI, HTRIdb, NTNU.Curated, RegNetwork, TFactS, TRED, TRRUST, DoRothEA confidence A; PMID 10779377]
- Q6MG87 represses transcription of Ugt2b1 [DoRothEA-A, ExTRI, HOCOMOCO, HTRI, HTRIdb, NTNU.Curated, TRRUST, DoRothEA confidence A; PMID 12065766]
- Sp1 (Transcription factor Sp1) induces transcription of Ugt2b1 [TRRUST, DoRothEA confidence D; PMID 20070244]
- Phosphorylation at Tyr439 by Src [PhosphoSite, SIGNOR; PMID 19289110]
- Binding partners, no direction known: A0A0G2JT98 [BioGRID, HINT, HPRD, Lit-BM-17; PMID 19158361, 15611481, 24366439, 15486048]; A0A8I5ZUW6 [BioGRID, HINT, HPRD, Lit-BM-17; PMID 19158361, 15611481, 24366439, 15486048]; Cyp3a62 [BioGRID, HINT, HPRD, Lit-BM-17; PMID 19158361, 15611481, 24366439, 15486048]; Cyp3a9 [BioGRID, HINT, HPRD, Lit-BM-17; PMID 19158361, 15611481, 24366439, 15486048]